Organism: Daucus carota

Inferred computationally, by protein orthology, from the curated rice pathway; names of forms and residue numbers follow that pathway's proteins.

Steps, following the curated links (steps without a link are placed after those that make their inputs):

(1) aspartate kinase
L-Asp + ATP => L-aspartyl-4-phosphate + ADP
Takes place in: cytosol
Catalyst: aspartate kinase, aspartate kinase activity (EC 2.7.2.4)
Where:
  L-Asp = L-aspartate(1-)
  L-aspartyl-4-phosphate = 4-phospho-L-aspartic acid
  aspartate kinase = any of LOC108219146, LOC108204339
Followed by: step 2
Leads on, in another pathway, to: aspartate-semialdehyde dehydrogenase plastidic

(2) aspartate-semialdehyde dehydrogenase
L-aspartyl-4-phosphate + NADPH + H+ => L-aspartate-semialdehyde + NADP+ + Pi
Takes place in: cytosol
Catalyst: aspartate-semialdehyde dehydrogenase, aspartate-semialdehyde dehydrogenase (NADP+) activity (EC 1.2.1.11)
Where:
  L-aspartate-semialdehyde = L-aspartic 4-semialdehyde
  aspartate-semialdehyde dehydrogenase = any of DCAR_021731, Homologues of semialdehyde dehydrogenase (LOC_OS03G55280.1)
  Homologues of semialdehyde dehydrogenase (LOC_OS03G55280.1) = any of LOC108224469, LOC108193635
Followed by: step 3
Leads on, in another pathway, to: homoserine dehydrogenase

(3) dihydrodipicolinate synthase
L-aspartate-semialdehyde + PYR => L-2,3-dihydrodipicolinate + 2 H2O
Takes place in: cytosol
Catalyst: Homologues of dihydrodipicolinate synthase (LOC_OS04G48540.1), 4-hydroxy-tetrahydrodipicolinate synthase activity (EC 4.3.3.7)
Where:
  PYR = pyruvate
  L-2,3-dihydrodipicolinate = (S)-2,3-dihydrodipicolinic acid
  Homologues of dihydrodipicolinate synthase (LOC_OS04G48540.1) = any of LOC108210202, LOC108205839
Followed by: step 4
Leads on, in another pathway, to: dihydrodipicolinate reductase plastidic

(4) dihydrodipicolinate reductase
L-2,3-dihydrodipicolinate + NAD(P)H + H+ => tetrahydrodipicolinate + NAD(P)+
Takes place in: cytosol
Catalyst: dihydrodipicolinate reductase, 4-hydroxy-tetrahydrodipicolinate reductase activity (EC 1.17.1.8)
Where:
  NAD(P)H = any of NADH, NADPH
  tetrahydrodipicolinate = (S)-2,3,4,5-tetrahydrodipicolinate(2-)
  NAD(P)+ = any of NAD+, NADP+
  dihydrodipicolinate reductase = any of LOC108222090, DCAR_021731, LOC108204400, DCAR_015673, Homologues of glyceraldehyde-3-phosphate dehydrogenase (LOC_OS04G40950.1), Homologues of glyceraldehyde-3-phosphate dehydrogenase (LOC_OS06G45590.1), Homologues of glyceraldehyde-3-phosphate dehydrogenase (LOC_OS08G03290.1)
  Homologues of glyceraldehyde-3-phosphate dehydrogenase (LOC_OS04G40950.1) = any of LOC108214729, LOC108203001, LOC108227914, LOC108223758
  Homologues of glyceraldehyde-3-phosphate dehydrogenase (LOC_OS06G45590.1) = any of LOC108210391, LOC108227568
  Homologues of glyceraldehyde-3-phosphate dehydrogenase (LOC_OS08G03290.1) = any of LOC108203001, LOC108214729, LOC108227914, LOC108223758
Leads on, in another pathway, to: diaminopimelate aminotransferase plastidic

(5) diaminopimelate decarboxylase
meso-diaminopimelate => CO2 + L-Lys
Takes place in: cytosol
Catalyst: LOC108214320, diaminopimelate decarboxylase activity (EC 4.1.1.20)
Where:
  meso-diaminopimelate = meso-2,6-diaminopimelic acid
  L-Lys = L-lysinium(1+)

Genes (17): DCAR_015673, DCAR_021731, LOC108193635, LOC108203001, LOC108204339, LOC108204400, LOC108205839, LOC108210202, LOC108210391, LOC108214320, LOC108214729, LOC108219146, LOC108222090, LOC108223758, LOC108224469, LOC108227568, LOC108227914

Name of the pathway: Lysine biosynthesis II
Plant Reactome R-DCA-1119283; GO: obsolete L-lysine biosynthetic process via diaminopimelate and L-2-acetamido-6-oxoheptanedioate (GO:0033360)

Parent pathway: Amino acid biosynthesis